Coenzyme A biosynthesis in Amaricoccus macauensis

Class: Cofactor biosynthesis. Proteins placed by automatic annotation (unreviewed entries).

Sub-pathway: CoA from (R)-pantothenate
Step 1 of 5: pantothenate kinase (EC 2.7.1.33). Genes: coaX (HNP73_001764, A0A840SND6)
  (R)-pantothenate + ATP = (R)-4'-phosphopantothenate + ADP + H(+) [RHEA:16373]
Step 3 of 5: phosphopantothenoylcysteine decarboxylase (EC 4.1.1.36); phosphopantothenate--cysteine ligase (CTP) (EC 6.3.2.5). Genes: coaBC (HNP73_001364, A0A840SPZ1)
  N-[(R)-4-phosphopantothenoyl]-L-cysteine + H(+) = (R)-4'-phosphopantetheine + CO2 [RHEA:16793]
  (R)-4'-phosphopantothenate + L-cysteine + CTP = N-[(R)-4-phosphopantothenoyl]-L-cysteine + CMP + diphosphate + H(+) [RHEA:19397]
Step 4 of 5: pantetheine-phosphate adenylyltransferase (EC 2.7.7.3). Genes: coaD (HNP73_002167, A0A840SSQ5)
  (R)-4'-phosphopantetheine + ATP + H(+) = 3'-dephospho-CoA + diphosphate [RHEA:19801]
Step 5 of 5: dephospho-CoA kinase (EC 2.7.1.24). Genes: coaE (HNP73_001502, A0A840SQQ0)
  3'-dephospho-CoA + ATP = ADP + CoA + H(+) [RHEA:18245]
